Organism: Psychroflexus gondwanensis ACAM 44. Proteins placed by automatic annotation (unreviewed entries).

Sub-pathway: L-threonine from L-aspartate
Step 1 of 5: aspartate kinase (EC 2.7.2.4). Genes: pgond44_09206 (N1WXW8)
  L-aspartate + ATP = 4-phospho-L-aspartate + ADP [RHEA:23776]
Step 1 of 5: aspartate kinase (EC 2.7.2.4); homoserine dehydrogenase (EC 1.1.1.3). Genes: pgond44_01808 (N1WZ79)
  L-aspartate + ATP = 4-phospho-L-aspartate + ADP [RHEA:23776]
  L-homoserine + NAD(+) = L-aspartate 4-semialdehyde + NADH + H(+) [RHEA:15757]
  L-homoserine + NADP(+) = L-aspartate 4-semialdehyde + NADPH + H(+) [RHEA:15761]
Step 2 of 5: aspartate-semialdehyde dehydrogenase (EC 1.2.1.11). Genes: asd (pgond44_12772, N1WMH6)
  L-aspartate 4-semialdehyde + phosphate + NADP(+) = 4-phospho-L-aspartate + NADPH + H(+) [RHEA:24284]
Step 3 of 5: homoserine dehydrogenase (EC 1.1.1.3). Genes: pgond44_00980 (N1WZP8)
  L-homoserine + NADP(+) = L-aspartate 4-semialdehyde + NADPH + H(+) [RHEA:15761]
Step 4 of 5: homoserine kinase (EC 2.7.1.39). Genes: thrB (pgond44_01813, N1WTP9)
  L-homoserine + ATP = O-phospho-L-homoserine + ADP + H(+) [RHEA:13985]
Step 5 of 5: threonine synthase (EC 4.2.3.1). Genes: pgond44_01818 (N1WQ37)
  O-phospho-L-homoserine + H2O = L-threonine + phosphate [RHEA:10840]

Pathway: L-threonine biosynthesis (amino-acid biosynthesis) in Psychroflexus gondwanensis ACAM 44.
